D-alanine biosynthesis in Aureimonas jatrophae

Class: Amino-acid biosynthesis. Proteins placed by automatic annotation (unreviewed entries).

Sub-pathway: D-alanine from L-alanine
Step 1 of 1: alanine racemase (EC 5.1.1.1). Genes: SAMN05192530_10983 (A0A1H0L8I0)
  L-alanine = D-alanine [RHEA:20249]
